Butanoate metabolism in Methylobacterium phyllostachyos BL47
Subsystem of EMBL GEMs Methylobacterium phyllostachyos BL47, a genome-scale metabolic model of Methylobacterium phyllostachyos BL47. It holds 3 reactions and 2 genes.
The model file names no subsystems; reactions are grouped by the subsystem or pathway that their identifiers have in BiGG, VMH, KEGG or MetaCyc, so a group may be only a fragment of its pathway.

1. Acetoin dehydrogenase, EC 1.1.1.303
   NAD+ + R Acetoin => H+ + NADH + Diacetyl  (cytosol)
   Genes: WP_091712699.1

2. Acetoin dehydrogenase
   NADP+ + R Acetoin => H+ + NADPH + Diacetyl  (cytosol)
   Genes: WP_091712699.1

3. HCO3 equilibration reaction, EC 4.2.1.1
   CO2 + H2O <=> H+ + Bicarbonate  (cytosol)
   Genes: WP_091717722.1 (can also be spontaneous)

Genes: WP_091712699.1, WP_091717722.1